Organism: Dryobates pubescens. Proteins placed by automatic annotation (unreviewed entries).

Sub-pathway: orotate from (S)-dihydroorotate (quinone route)
Step 1 of 1: dihydroorotate dehydrogenase (quinone) (EC 1.3.5.2). Genes: N307_12966 (A0A093H032)
  (S)-dihydroorotate + a quinone = orotate + a quinol [RHEA:30187]

Sub-pathway: UMP from orotate
Step 2 of 2: orotidine-5'-phosphate decarboxylase (EC 4.1.1.23); orotate phosphoribosyltransferase (EC 2.4.2.10). Genes: N307_11359 (A0A093GJ48)
  orotidine 5'-phosphate + H(+) = UMP + CO2 [RHEA:11596]
  orotidine 5'-phosphate + diphosphate = orotate + 5-phospho-alpha-D-ribose 1-diphosphate [RHEA:10380]

Pathway: UMP biosynthesis via de novo pathway (pyrimidine metabolism) in Dryobates pubescens.
